# Tryptophan metabolism - Paenarthrobacter ilicis
KEGG pathway pil00380
Organism: Paenarthrobacter ilicis (Prokaryotes > Bacteria > Actinomycetota > Paenarthrobacter)
Projected from a reference pathway through KEGG orthologs, so not all of it need apply to this organism.
Only part of this genome's gene assignments is listed here.
Class: Metabolism > Amino acid metabolism

[Reactions]
2-Oxoadipate => Glutaryl-CoA. 2-Oxoadipate + CoA + NAD+ <=> Glutaryl-CoA + CO2 + NADH + H+ (R01933, EC 1.2.1.-). Catalysed by dihydrolipoyl dehydrogenase: lpdA (GMCHHGAN_001576).
